Erythritol degradation in Thermohalobaculum xanthum

Class: Carbohydrate metabolism. Proteins placed by automatic annotation (unreviewed entries).

Member: L-erythrulose-1-phosphate isomerase (EC 5.3.1.33). Genes: tpiA (H0I76_02230, A0A8J7M4S6)
  L-erythrulose 1-phosphate = D-erythrulose 4-phosphate [RHEA:49588]
